One subsystem of Paraburkholderia_fungorum_MAG_04_testmultiplegenomes (TheMEMOLab/SalmonMicrobialGenomeAtlas_SMGA), a genome-scale metabolic model of Paraburkholderia fungorum: 5 reactions and 24 genes.

reaction | equation | compartment | EC | gene rule | PMID
Aminobutyraldehyde Dehydrogenase | 4-Aminobutanal + Water + Nicotinamide adenine dinucleotide -> 4-Aminobutanoate + 2 proton + Nicotinamide adenine dinucleotide - reduced | cytosol | 1.2.1.-, 1.2.1.19, 1.2.1.3 | Paraburkholderia_fungorum_MAG_04__testmultiplegenomes.RAST.CDS.2532 or Paraburkholderia_fungorum_MAG_04__testmultiplegenomes.RAST.CDS.5446 or Paraburkholderia_fungorum_MAG_04__testmultiplegenomes.RAST.CDS.2964 or Paraburkholderia_fungorum_MAG_04__testmultiplegenomes.RAST.CDS.1396 or Paraburkholderia_fungorum_MAG_04__testmultiplegenomes.RAST.CDS.6506 or Paraburkholderia_fungorum_MAG_04__testmultiplegenomes.RAST.CDS.2674 or Paraburkholderia_fungorum_MAG_04__testmultiplegenomes.RAST.CDS.6636 or Paraburkholderia_fungorum_MAG_04__testmultiplegenomes.RAST.CDS.8341 or Paraburkholderia_fungorum_MAG_04__testmultiplegenomes.RAST.CDS.9377 or Paraburkholderia_fungorum_MAG_04__testmultiplegenomes.RAST.CDS.6695 or Paraburkholderia_fungorum_MAG_04__testmultiplegenomes.RAST.CDS.3885 or Paraburkholderia_fungorum_MAG_04__testmultiplegenomes.RAST.CDS.4759 or Paraburkholderia_fungorum_MAG_04__testmultiplegenomes.RAST.CDS.8595 or Paraburkholderia_fungorum_MAG_04__testmultiplegenomes.RAST.CDS.6901 or Paraburkholderia_fungorum_MAG_04__testmultiplegenomes.RAST.CDS.4758 or Paraburkholderia_fungorum_MAG_04__testmultiplegenomes.RAST.CDS.6962 or Paraburkholderia_fungorum_MAG_04__testmultiplegenomes.RAST.CDS.8230 or Paraburkholderia_fungorum_MAG_04__testmultiplegenomes.RAST.CDS.8610 or Paraburkholderia_fungorum_MAG_04__testmultiplegenomes.RAST.CDS.5557 or Paraburkholderia_fungorum_MAG_04__testmultiplegenomes.RAST.CDS.8922 | -
4-Aminobutyraldehyde:nad[c]+ oxidoreductase | 4-Aminobutanal + Water + Nicotinamide adenine dinucleotide phosphate <-> 4-Aminobutanoate + 2 proton + Nicotinamide adenine dinucleotide phosphate - reduced | cytosol | - | Paraburkholderia_fungorum_MAG_04__testmultiplegenomes.RAST.CDS.6636 or Paraburkholderia_fungorum_MAG_04__testmultiplegenomes.RAST.CDS.8341 or Paraburkholderia_fungorum_MAG_04__testmultiplegenomes.RAST.CDS.9377 or Paraburkholderia_fungorum_MAG_04__testmultiplegenomes.RAST.CDS.2532 or Paraburkholderia_fungorum_MAG_04__testmultiplegenomes.RAST.CDS.5446 or Paraburkholderia_fungorum_MAG_04__testmultiplegenomes.RAST.CDS.2964 or Paraburkholderia_fungorum_MAG_04__testmultiplegenomes.RAST.CDS.6506 or Paraburkholderia_fungorum_MAG_04__testmultiplegenomes.RAST.CDS.1396 or Paraburkholderia_fungorum_MAG_04__testmultiplegenomes.RAST.CDS.2674 or Paraburkholderia_fungorum_MAG_04__testmultiplegenomes.RAST.CDS.4758 or Paraburkholderia_fungorum_MAG_04__testmultiplegenomes.RAST.CDS.6901 or Paraburkholderia_fungorum_MAG_04__testmultiplegenomes.RAST.CDS.6962 or Paraburkholderia_fungorum_MAG_04__testmultiplegenomes.RAST.CDS.8230 or Paraburkholderia_fungorum_MAG_04__testmultiplegenomes.RAST.CDS.8610 or Paraburkholderia_fungorum_MAG_04__testmultiplegenomes.RAST.CDS.5557 or Paraburkholderia_fungorum_MAG_04__testmultiplegenomes.RAST.CDS.8922 or Paraburkholderia_fungorum_MAG_04__testmultiplegenomes.RAST.CDS.3885 or Paraburkholderia_fungorum_MAG_04__testmultiplegenomes.RAST.CDS.6695 or Paraburkholderia_fungorum_MAG_04__testmultiplegenomes.RAST.CDS.4759 or Paraburkholderia_fungorum_MAG_04__testmultiplegenomes.RAST.CDS.8595 | -
Aspartate 1-Decarboxylase | L-aspartate + proton -> beta-alanine + Carbon dioxide | cytosol | 4.1.1.11, 4.1.1.15 | Paraburkholderia_fungorum_MAG_04__testmultiplegenomes.RAST.CDS.2897 | -
B-alanine-pyruvate aminotransferase | beta-alanine + Pyruvate <-> L-alanine + 3-oxopropanoate | cytosol | 2.6.1.18 | Paraburkholderia_fungorum_MAG_04__testmultiplegenomes.RAST.CDS.618 or Paraburkholderia_fungorum_MAG_04__testmultiplegenomes.RAST.CDS.5074 or Paraburkholderia_fungorum_MAG_04__testmultiplegenomes.RAST.CDS.8923 | -
Beta-Aminopropion Aldehyde:NAD+ Oxidoreductase | beta-Aminopropion aldehyde + Water + Nicotinamide adenine dinucleotide -> beta-alanine + 2 proton + Nicotinamide adenine dinucleotide - reduced | cytosol | - | Paraburkholderia_fungorum_MAG_04__testmultiplegenomes.RAST.CDS.5446 or Paraburkholderia_fungorum_MAG_04__testmultiplegenomes.RAST.CDS.2964 or Paraburkholderia_fungorum_MAG_04__testmultiplegenomes.RAST.CDS.2532 or Paraburkholderia_fungorum_MAG_04__testmultiplegenomes.RAST.CDS.2674 or Paraburkholderia_fungorum_MAG_04__testmultiplegenomes.RAST.CDS.1396 or Paraburkholderia_fungorum_MAG_04__testmultiplegenomes.RAST.CDS.6506 or Paraburkholderia_fungorum_MAG_04__testmultiplegenomes.RAST.CDS.9377 or Paraburkholderia_fungorum_MAG_04__testmultiplegenomes.RAST.CDS.6636 or Paraburkholderia_fungorum_MAG_04__testmultiplegenomes.RAST.CDS.8341 or Paraburkholderia_fungorum_MAG_04__testmultiplegenomes.RAST.CDS.8595 or Paraburkholderia_fungorum_MAG_04__testmultiplegenomes.RAST.CDS.4759 or Paraburkholderia_fungorum_MAG_04__testmultiplegenomes.RAST.CDS.3885 or Paraburkholderia_fungorum_MAG_04__testmultiplegenomes.RAST.CDS.6695 or Paraburkholderia_fungorum_MAG_04__testmultiplegenomes.RAST.CDS.5557 or Paraburkholderia_fungorum_MAG_04__testmultiplegenomes.RAST.CDS.8610 or Paraburkholderia_fungorum_MAG_04__testmultiplegenomes.RAST.CDS.8922 or Paraburkholderia_fungorum_MAG_04__testmultiplegenomes.RAST.CDS.6962 or Paraburkholderia_fungorum_MAG_04__testmultiplegenomes.RAST.CDS.4758 or Paraburkholderia_fungorum_MAG_04__testmultiplegenomes.RAST.CDS.6901 or Paraburkholderia_fungorum_MAG_04__testmultiplegenomes.RAST.CDS.8230 | -

Subsystem: Beta-alanine metabolism